A KEGG organism pathway
Organism: Dechloromonas sp. HYN0024 (Prokaryotes > Bacteria > Betaproteobacteria > Dechloromonas)
Projected from a reference pathway through KEGG orthologs, so not all of it need apply to this organism.

[Reactions]
  L-Tyrosine <=> 3-(4-Hydroxyphenyl)pyruvate. L-Tyrosine + 2-Oxoglutarate <=> 3-(4-Hydroxyphenyl)pyruvate + L-Glutamate (R00734, EC 2.6.1.57, 2.6.1.9). Catalysed by histidinol-phosphate aminotransferase: HYN24_10285, HYN24_12345; aromatic-amino-acid transaminase: HYN24_07050.
  3-Fumarylpyruvate => Pyruvate + Fumarate. 3-Fumarylpyruvate + H2O <=> Fumarate + Pyruvate (R01085, EC 3.7.1.20). Catalysed by fumarylpyruvate hydrolase: HYN24_12265.
  2,4-Dihydroxyhept-2-enedioate => Succinate semialdehyde. Succinate semialdehyde + Pyruvate <=> 2,4-Dihydroxyhept-2-enedioate (R01647, EC 4.1.2.52). Catalysed by 4-hydroxy-2-oxoheptanedioate aldolase: HYN24_14085.
  Succinate semialdehyde => Succinate. Succinate semialdehyde + NAD+ + H2O <=> Succinate + NADH + H+ (R00713, EC 1.2.1.16). Catalysed by succinate-semialdehyde dehydrogenase / glutarate-semialdehyde dehydrogenase: HYN24_13885.
  Succinate semialdehyde => Succinate. Succinate semialdehyde + NADP+ + H2O <=> Succinate + NADPH + H+ (R00714, EC 1.2.1.16, 1.2.1.79). Catalysed by succinate-semialdehyde dehydrogenase / glutarate-semialdehyde dehydrogenase: HYN24_13885.

The pathway described above: Tyrosine metabolism - Dechloromonas sp. HYN0024
KEGG pathway dey00350
Class: Metabolism > Amino acid metabolism
